Organism: Secale cereale
Source: MapMan bin assignment (PLAZA 5.0)

Genes assigned to this bin (1):
- GWHGASIY031560

MapMan bin: Photosynthesis > photophosphorylation > photosystem I > LHC-I complex > component LHCa3
Identifier: 1.1.4.1.3
Parent bin: Photosynthesis > photophosphorylation > photosystem I > LHC-I complex
